Phytohormone action > gibberellin > biosynthesis > ent-copalyl diphosphate synthase
Chenopodium quinoa, MapMan bin assignment (MapMan store resource 546)

Identifier: 11.6.1.1
Parent bin: Phytohormone action > gibberellin > biosynthesis

Genes assigned to this bin (2):
- aur62040183-ra
- aur62044071-ra
